# Lipopolysaccharide biosynthesis - Geobacter sp. M21
KEGG pathway gem00540
Organism: Geobacter sp. M21 (Prokaryotes > Bacteria > Thermodesulfobacteriota > Geobacter)
Genes are placed on KEGG's reference pathway by orthology. The organism may not use every step.
Class: Metabolism > Glycan biosynthesis and metabolism

[KDO2-lipid A biosynthesis, Raetz pathway, LpxL-LpxM type (module M00060, partly present)]
1. UDP-N-acetyl-alpha-D-glucosamine => UDP-3-O-(3-hydroxytetradecanoyl)-N-acetylglucosamine. (3R)-3-Hydroxytetradecanoyl-[acyl-carrier protein] + UDP-N-acetyl-alpha-D-glucosamine <=> Acyl-carrier protein + UDP-3-O-(3-hydroxytetradecanoyl)-N-acetylglucosamine (R04567, EC 2.3.1.129). Catalysed by UDP-N-acetylglucosamine acyltransferase: GM21_3417.
2. UDP-3-O-(3-hydroxytetradecanoyl)-N-acetylglucosamine => UDP-3-O-(3-hydroxytetradecanoyl)-D-glucosamine. UDP-3-O-(3-hydroxytetradecanoyl)-N-acetylglucosamine + H2O <=> UDP-3-O-(3-hydroxytetradecanoyl)-D-glucosamine + Acetate (R04587, EC 3.5.1.108). Catalysed by UDP-3-O-[3-hydroxymyristoyl] N-acetylglucosamine deacetylase: GM21_3360.
3. UDP-3-O-(3-hydroxytetradecanoyl)-D-glucosamine => UDP-2,3-bis(3-hydroxytetradecanoyl)glucosamine. UDP-3-O-(3-hydroxytetradecanoyl)-D-glucosamine + (3R)-3-Hydroxytetradecanoyl-[acyl-carrier protein] <=> UDP-2,3-bis(3-hydroxytetradecanoyl)glucosamine + Acyl-carrier protein (R04550, EC 2.3.1.191). Catalysed by UDP-3-O-[3-hydroxymyristoyl] glucosamine N-acyltransferase: GM21_3419.
4. UDP-2,3-bis(3-hydroxytetradecanoyl)glucosamine => Lipid X. UDP-2,3-bis(3-hydroxytetradecanoyl)glucosamine + H2O <=> UMP + Lipid X (R04549, EC 3.6.1.54). Catalysed by UDP-2,3-diacylglucosamine hydrolase: GM21_0591.
5. UDP-2,3-bis(3-hydroxytetradecanoyl)glucosamine + Lipid X => Lipid A disaccharide. UDP-2,3-bis(3-hydroxytetradecanoyl)glucosamine + Lipid X <=> UDP + Lipid A disaccharide (R04606, EC 2.4.1.182). Catalysed by lipid-A-disaccharide synthase: GM21_3416.
6. Lipid A disaccharide => 2,3,2'3'-Tetrakis(3-hydroxytetradecanoyl)-D-glucosaminyl-1,6-beta-D-glucosamine 1,4'-bisphosphate. ATP + Lipid A disaccharide <=> ADP + 2,3,2'3'-Tetrakis(3-hydroxytetradecanoyl)-D-glucosaminyl-1,6-beta-D-glucosamine 1,4'-bisphosphate (R04657, EC 2.7.1.130). Catalysed by tetraacyldisaccharide 4'-kinase: GM21_3412.
7. 2,3,2'3'-Tetrakis(3-hydroxytetradecanoyl)-D-glucosaminyl-1,6-beta-D-glucosamine 1,4'-bisphosphate => 3-Deoxy-D-manno-octulosonyl-lipid IV(A). 2,3,2'3'-Tetrakis(3-hydroxytetradecanoyl)-D-glucosaminyl-1,6-beta-D-glucosamine 1,4'-bisphosphate + CMP-3-deoxy-D-manno-octulosonate <=> 3-Deoxy-D-manno-octulosonyl-lipid IV(A) + CMP (R04658, EC 2.4.99.12). Catalysed by 3-deoxy-D-manno-octulosonic-acid transferase: GM21_3413.
8. 3-Deoxy-D-manno-octulosonyl-lipid IV(A) => KDO2-lipid IVA. 3-Deoxy-D-manno-octulosonyl-lipid IV(A) + CMP-3-deoxy-D-manno-octulosonate <=> KDO2-lipid IVA + CMP (R05074, EC 2.4.99.13). Catalysed by 3-deoxy-D-manno-octulosonic-acid transferase: GM21_3413.
9. KDO2-lipid IVA => Lauroyl-KDO2-lipid IV(A). Dodecanoyl-[acyl-carrier protein] + KDO2-lipid IVA <=> Lauroyl-KDO2-lipid IV(A) + Acyl-carrier protein (R05146, EC 2.3.1.241). Catalysed by Kdo2-lipid IVA lauroyltransferase/acyltransferase: GM21_0207, GM21_3414.
10. Lauroyl-KDO2-lipid IV(A) => KDO2-lipid A. Reaction R05075. No gene is listed for this step.

[Further reactions]
- Octadecanoyl-[acyl-carrier protein] + H. pylori KDO2-lipid IVA <=> Stearoyl-KDO2-lipid IVA + Acyl-carrier protein (R12193, EC 2.3.1.-). Catalysed by Kdo2-lipid IVA lauroyltransferase/acyltransferase: GM21_0207, GM21_3414.
- 3-Deoxy-D-manno-octulosonyl-lipid IV(A) + CMP-3-deoxy-D-manno-octulosonate <=> Di[3-deoxy-D-manno-octulosonyl]-lipid IV(A) + CMP (R06285, EC 2.4.99.13). Catalysed by 3-deoxy-D-manno-octulosonic-acid transferase: GM21_3413.

[Other genes on the map]
- GM21_3404: lipopolysaccharide heptosyltransferase I [K02841; EC 2.4.99.23]
- GM21_3411: lipopolysaccharide heptosyltransferase II [K02843; EC 2.4.99.24]
